Organism: Zea mays
Source: MapMan bin assignment (MapMan store resource 537)

Genes assigned to this bin (2):
- LOC100194251 (Sorting nexin 1)
- LOC103650974 (sorting nexin 1-like)

MapMan bin: Vesicle trafficking > retrograde trafficking > Retromer-mediated protein recycling > SNX regulatory complex > component SNX1
Identifier: 22.2.4.2.1
Parent bin: Vesicle trafficking > retrograde trafficking > Retromer-mediated protein recycling > SNX regulatory complex
